Quorum sensing - Rahnella aquatilis CIP 78.65 = ATCC 33071
KEGG pathway raq02024
Organism: Rahnella aquatilis CIP 78.65 = ATCC 33071 (Prokaryotes > Bacteria > Enterobacteria > Rahnella)
Derived from the reference map by orthology, which does not show that the pathway is active here.
Class: Cellular Processes > Cellular community - prokaryotes

Quorum sensing (QS) is a regulatory system that allows bacteria to share information about cell density and adjust gene expression accordingly. All QS bacteria produce and release chemical signal molecules called autoinducers (AIs) that increase in concentration as a function of cell density. The most commonly studied AIs belong to one of the following three categories: acylated homoserine lactones, also referred to as AI-1, used by Gram-negative bacteria; peptide signals, used by Gram-positive bacteria; and AI-2, used by both Gram-negative and Gram-positive bacteria. QS can be divided into at least 4 steps: production of AIs by the bacterial cell; release of AIs, either actively or passively, into the surrounding environment; recognition of AIs by specific receptors; and leading to changes in gene regulation once they exceed a threshold concentration. The processes controlled by QS include virulence, competence, conjugation, antibiotic production, motility, sporulation, and biofilm formation.

[Interactions and regulation (reference wiring, genes placed by orthology)]
- Rahaq2_3754 [qseC] activates Rahaq2_3755 [qseB], Rahaq2_3201 [kdpE] and Rahaq2_1091 [glrR] by phosphorylation.
- Rahaq2_3755 [qseB] induces expression of Rahaq2_1846 [flhD] and Rahaq2_1847 [flhC].
- Rahaq2_1089 [glrK] activates Rahaq2_1091 [glrR] by phosphorylation.
- Rahaq2_0730 [luxS] is linked to R-THMF (relation type not given).
- R-THMF is linked to Rahaq2_2600 [lsrR] (relation type not given).
- Rahaq2_2600 [lsrR] represses expression of Rahaq2_2599 [lsrA], Rahaq2_2596 [lsrB], Rahaq2_2598 [lsrC], Rahaq2_2597 [lsrD], Rahaq2_2595 [lsrF], Rahaq2_2594 [lsrG], Rahaq2_2601 [lsrK] and Rahaq2_2600 [lsrR].
- Rahaq2_2658 [expI] is linked to Rahaq2_2659 [expR] via N-(3-Oxohexanoyl)-L-homoserine lactone/N-(3-Oxooctanoyl)homoserine lactone.
- Rahaq2_2659 [expR] induces expression of Rahaq2_2658 [expI] and Rahaq2_2659 [expR].
- Rahaq2_2659 [expR] represses expression of Rahaq2_2659 [expR] and Rahaq2_2631 [rcsA]/Rahaq2_3906 [rcsA].
- Rahaq2_0582 [rpfF] is linked to Rahaq2_0583 [gmr] via cis-2-Dodecenoic acid.
- Rahaq2_0583 [gmr] acts indirectly on Rahaq2_1371 [bapA].
- Rahaq2_0305 [crp] induces expression of Rahaq2_4194 [zur] and Rahaq2_2717 [fhrR].

[Genes]
- Rahaq2_0730: LuxS protein involved in autoinducer AI2 synthesis [K07173; EC 4.4.1.21]
- Rahaq2_0455: RNA chaperone Hfq [K03666]
- Rahaq2_2059: anthranilate synthase component I, proteobacterial subset [K01657; EC 4.1.3.27]
- Rahaq2_2058: glutamine amidotransferase of anthranilate synthase or aminodeoxychorismate synthase [K01658; EC 4.1.3.27]
- Rahaq2_0761: phospho-2-dehydro-3-deoxyheptonate aldolase [K01626; EC 2.5.1.54]
- Rahaq2_2838: phospho-2-dehydro-3-deoxyheptonate aldolase [K01626; EC 2.5.1.54]
- Rahaq2_3156: phospho-2-dehydro-3-deoxyheptonate aldolase [K01626; EC 2.5.1.54]
- Rahaq2_3754: signal transduction histidine kinase [K07645; EC 2.7.13.3]
- Rahaq2_3755: response regulator with CheY-like receiver domain and winged-helix DNA-binding domain [K07666]
- Rahaq2_1089: signal transduction histidine kinase [K07711; EC 2.7.13.3]
- Rahaq2_1091: response regulator with CheY-like receiver, AAA-type ATPase, and DNA-binding domains [K07715]
- Rahaq2_1846: Flagellar transcriptional activator (FlhD) [K02403]
- Rahaq2_1847: Flagellar transcriptional activator (FlhC) [K02402]
- Rahaq2_3201: response regulator with CheY-like receiver domain and winged-helix DNA-binding domain [K07667]
- Rahaq2_2596: ABC-type sugar transport system, periplasmic component [K10555]
- Rahaq2_2598: permease component of ribose/xylose/arabinose/galactoside ABC-type transporters [K10556]
- Rahaq2_2597: permease component of ribose/xylose/arabinose/galactoside ABC-type transporters [K10557]
- Rahaq2_2599: ABC-type sugar transport system, ATPase component [K10558]
- Rahaq2_2601: pentulose/hexulose kinase [K11216; EC 2.7.1.189]
- Rahaq2_2600: transcriptional regulator with sigma factor-related N-terminal domain [K11531]
- Rahaq2_2595: DhnA-type fructose-1,6-bisphosphate aldolase-like enzyme [K08321; EC 2.3.1.245]
- Rahaq2_2594: hypothetical protein [K11530; EC 5.3.1.32]
- Rahaq2_0628: hypothetical protein [K20268]
- Rahaq2_0629: hypothetical protein [K20268]
- Rahaq2_3792: ABC-type uncharacterized transport system, periplasmic component [K02055]
- Rahaq2_4212: ABC-type Fe3+ transport system, periplasmic component [K02055]
- Rahaq2_4711: spermidine/putrescine-binding periplasmic protein [K02055]
- Rahaq2_3793: ABC-type spermidine/putrescine transport system, permease component II [K02053]
- Rahaq2_4209: ABC-type spermidine/putrescine transport system, permease component II [K02053]
- Rahaq2_4713: ABC-type spermidine/putrescine transport system, permease component II [K02053]
- Rahaq2_3794: ABC-type spermidine/putrescine transport system, permease component I [K02054]
- Rahaq2_4210: ABC-type uncharacterized transport system, permease component [K02054]
- Rahaq2_4712: ABC-type spermidine/putrescine transport system, permease component I [K02054]
- Rahaq2_3795: ABC-type spermidine/putrescine transport system, ATPase component [K02052]
- Rahaq2_4208: ABC-type spermidine/putrescine transport system, ATPase component [K02052]
- Rahaq2_4708: spermidine/putrescine ABC transporter ATP-binding subunit [K02052]
- Rahaq2_2764: ABC-type branched-chain amino acid transport system, periplasmic component [K01999]
- Rahaq2_4306: ABC-type branched-chain amino acid transport system, periplasmic component [K01999]
- Rahaq2_2763: branched-chain amino acid ABC-type transport system, permease component [K01997]
- Rahaq2_4305: branched-chain amino acid ABC-type transport system, permease component [K01997]
- Rahaq2_2762: ABC-type branched-chain amino acid transport system, permease component [K01998]
- Rahaq2_4304: ABC-type branched-chain amino acid transport system, permease component [K01998]
- Rahaq2_2761: ABC-type branched-chain amino acid transport systems, ATPase component [K01995]
- Rahaq2_4303: ABC-type branched-chain amino acid transport systems, ATPase component [K01995]
- Rahaq2_2760: ABC-type branched-chain amino acid transport systems, ATPase component [K01996]
- Rahaq2_4302: ABC-type branched-chain amino acid transport systems, ATPase component [K01996]
- Rahaq2_1740: Zn-dependent hydrolase, glyoxylase [K13075; EC 3.1.1.81]
- Rahaq2_2658: N-acyl-L-homoserine lactone synthetase [K22956; EC 2.3.1.184]
- Rahaq2_2659: DNA-binding protein with HTH domain [K19734]
- Rahaq2_2631: response regulator containing a CheY-like receiver domain and an HTH DNA-binding domain [K07781]
- Rahaq2_3906: response regulator containing a CheY-like receiver domain and an HTH DNA-binding domain [K07781]
- Rahaq2_0582: enoyl-CoA hydratase/carnithine racemase [K13816]
- Rahaq2_0583: PAS domain S-box/diguanylate cyclase (GGDEF) domain-containing protein [K14051; EC 3.1.4.52]
- Rahaq2_1371: hypothetical protein [K20276]
- Rahaq2_2149: acyl-CoA synthetase (AMP-forming)/AMP-acid ligase II [K01897; EC 6.2.1.3]
- Rahaq2_3839: AMP-forming long-chain acyl-CoA synthetase [K01897; EC 6.2.1.3]
- Rahaq2_0305: cAMP-binding protein [K10914]
- Rahaq2_4194: Fe2+/Zn2+ uptake regulation protein [K09823]
- Rahaq2_2717: transcriptional regulator [K20325]
- Rahaq2_2075: GTP cyclohydrolase II [K01497; EC 3.5.4.25]
- Rahaq2_3456: riboflavin biosynthesis protein RibD [K11752; EC 3.5.4.26, 1.1.1.193]
- Rahaq2_1452: hypothetical protein [K09936]
- Rahaq2_1453: hypothetical protein [K09936]
- Rahaq2_1995: hypothetical protein [K09936]
- Rahaq2_0061: efflux transporter, outer membrane factor lipoprotein, NodT family [K18139]
- Rahaq2_0782: efflux transporter, outer membrane factor lipoprotein, NodT family [K18139]
- Rahaq2_0847: efflux transporter, outer membrane factor lipoprotein, NodT family [K18139]
- Rahaq2_0856: efflux transporter, outer membrane factor lipoprotein, NodT family [K18139]
- Rahaq2_1745: efflux transporter, outer membrane factor lipoprotein, NodT family [K18139]
- Rahaq2_2036: ABC-type oligopeptide transport system, periplasmic component [K15580]
- Rahaq2_2196: ABC-type oligopeptide transport system, periplasmic component [K15580]
- Rahaq2_2939: ABC-type oligopeptide transport system, periplasmic component [K15580]
- Rahaq2_2037: ABC-type dipeptide/oligopeptide/nickel transport system, permease component [K15581]
- Rahaq2_2038: ABC-type dipeptide/oligopeptide/nickel transport system, permease component [K15582]
- Rahaq2_2039: oligopeptide/dipeptide ABC transporter, ATP-binding protein [K15583]
- Rahaq2_2040: oligopeptide/dipeptide ABC transporter, ATP-binding protein [K10823]
- Rahaq2_0114: ABC-type dipeptide transport system, periplasmic component [K02035]
- Rahaq2_1818: ABC-type dipeptide transport system, periplasmic component [K02035]
- Rahaq2_2010: ABC-type dipeptide transport system, periplasmic component [K02035]
- Rahaq2_2367: ABC-type dipeptide transport system, periplasmic component [K02035]
- Rahaq2_2418: ABC-type dipeptide transport system, periplasmic component [K02035]
- Rahaq2_2485: ABC-type dipeptide transport system, periplasmic component [K02035]
- Rahaq2_2509: ABC-type dipeptide transport system, periplasmic component [K02035]
- Rahaq2_2514: ABC-type dipeptide transport system, periplasmic component [K02035]
- Rahaq2_3051: ABC transporter substrate binding protein, KPN_01854 family [K02035]
- Rahaq2_4603: ABC-type dipeptide transport system, periplasmic component [K02035]
- Rahaq2_4681: ABC-type dipeptide transport system, periplasmic component [K02035]
- Rahaq2_4695: ABC-type dipeptide transport system, periplasmic component [K02035]
- Rahaq2_4759: ABC-type dipeptide transport system, periplasmic component [K02035]
- Rahaq2_4778: ABC-type dipeptide transport system, periplasmic component [K02035]
- Rahaq2_4829: ABC-type dipeptide transport system, periplasmic component [K02035]
- Rahaq2_0113: ABC-type dipeptide/oligopeptide/nickel transport system, permease component [K02033]
- Rahaq2_1817: ABC-type dipeptide/oligopeptide/nickel transport system, permease component [K02033]
- Rahaq2_2011: ABC-type dipeptide/oligopeptide/nickel transport system, permease component [K02033]
- Rahaq2_2368: ABC-type dipeptide/oligopeptide/nickel transport system, permease component [K02033]
- Rahaq2_2484: ABC-type dipeptide/oligopeptide/nickel transport system, permease component [K02033]
- Rahaq2_2513: ABC-type dipeptide/oligopeptide/nickel transport system, permease component [K02033]
- Rahaq2_3052: ABC-type dipeptide/oligopeptide/nickel transport system, permease component [K02033]
- Rahaq2_4607: ABC-type dipeptide/oligopeptide/nickel transport system, permease component [K02033]
- Rahaq2_4677: ABC-type dipeptide/oligopeptide/nickel transport system, permease component [K02033]
- Rahaq2_4694: ABC-type dipeptide/oligopeptide/nickel transport system, permease component [K02033]
- Rahaq2_4760: ABC-type dipeptide/oligopeptide/nickel transport system, permease component [K02033]
- Rahaq2_4777: ABC-type dipeptide/oligopeptide/nickel transport system, permease component [K02033]
- Rahaq2_4830: ABC-type dipeptide/oligopeptide/nickel transport system, permease component [K02033]
- Rahaq2_0112: ABC-type dipeptide/oligopeptide/nickel transport system, permease component [K02034]
- Rahaq2_1816: ABC-type dipeptide/oligopeptide/nickel transport system, permease component [K02034]
- Rahaq2_2012: ABC-type dipeptide/oligopeptide/nickel transport system, permease component [K02034]
- Rahaq2_2369: ABC-type dipeptide/oligopeptide/nickel transport system, permease component [K02034]
- Rahaq2_2419: ABC-type dipeptide/oligopeptide/nickel transport system, permease component [K02034]
- Rahaq2_2483: ABC-type dipeptide/oligopeptide/nickel transport system, permease component [K02034]
- Rahaq2_2512: ABC-type dipeptide/oligopeptide/nickel transport system, permease component [K02034]
- Rahaq2_3053: ABC-type dipeptide/oligopeptide/nickel transport system, permease component [K02034]
- Rahaq2_4606: ABC-type dipeptide/oligopeptide/nickel transport system, permease component [K02034]
- Rahaq2_4676: ABC-type dipeptide/oligopeptide/nickel transport system, permease component [K02034]
- Rahaq2_4693: ABC-type dipeptide/oligopeptide/nickel transport system, permease component [K02034]
- Rahaq2_4761: ABC-type dipeptide/oligopeptide/nickel transport system, permease component [K02034]
- Rahaq2_4831: ABC-type dipeptide/oligopeptide/nickel transport system, permease component [K02034]
- Rahaq2_0111: ABC-type dipeptide/oligopeptide/nickel transport system, ATPase component [K02031]
- Rahaq2_1815: ATPase component of various ABC-type transport systems with duplicated ATPase domain [K02031]
- Rahaq2_2013: oligopeptide/dipeptide ABC transporter, ATP-binding protein [K02031]
- Rahaq2_2023: ATPase component of various ABC-type transport systems with duplicated ATPase domain [K02031]
- Rahaq2_2370: ABC-type dipeptide/oligopeptide/nickel transport system, ATPase component [K02031]
- Rahaq2_2425: ATPase component of various ABC-type transport systems with duplicated ATPase domain [K02031]
- Rahaq2_2482: ATPase component of various ABC-type transport systems with duplicated ATPase domain [K02031]
- Rahaq2_2511: ABC-type dipeptide/oligopeptide/nickel transport system, ATPase component [K02031]
- Rahaq2_3054: ATPase component of various ABC-type transport systems with duplicated ATPase domain [K02031]
- Rahaq2_4605: oligopeptide/dipeptide ABC transporter, ATP-binding protein [K02031]
- Rahaq2_4675: ATPase component of various ABC-type transport systems with duplicated ATPase domain [K02031]
- Rahaq2_4692: oligopeptide/dipeptide ABC transporter, ATP-binding protein [K02031]
- Rahaq2_4762: ABC-type dipeptide/oligopeptide/nickel transport system, ATPase component [K02031]
- Rahaq2_4781: ATPase component of various ABC-type transport systems with duplicated ATPase domain [K02031]
- Rahaq2_4832: ATPase component of various ABC-type transport systems with duplicated ATPase domain [K02031]
- Rahaq2_0110: ABC-type dipeptide/oligopeptide/nickel transport system, ATPase component [K02032]
- Rahaq2_2014: oligopeptide/dipeptide ABC transporter, ATP-binding protein [K02032]
- Rahaq2_2371: ABC-type dipeptide/oligopeptide/nickel transport system, ATPase component [K02032]
- Rahaq2_2510: ABC-type dipeptide/oligopeptide/nickel transport system, ATPase component [K02032]
- Rahaq2_4604: oligopeptide/dipeptide ABC transporter, ATP-binding protein [K02032]
- Rahaq2_4691: oligopeptide/dipeptide ABC transporter, ATP-binding protein [K02032]
- Rahaq2_4763: ABC-type dipeptide/oligopeptide/nickel transport system, ATPase component [K02032]
- Rahaq2_4780: ATPase component of various ABC-type transport systems with duplicated ATPase domain [K02032]
- Rahaq2_0182: tagatose-1,6-bisphosphate aldolase [K01635; EC 4.1.2.40]
- Rahaq2_4562: membrane protein insertase, YidC/Oxa1 family, N-terminal domain protein [K03217]
- Rahaq2_4249: preprotein translocase, SecE subunit [K03073]
- Rahaq2_0509: protein translocase, SecG subunit [K03075]
- Rahaq2_0380: preprotein translocase, SecY subunit [K03076]
- Rahaq2_3461: preprotein translocase, YajC subunit [K03210]
- Rahaq2_3817: preprotein translocase, SecA subunit [K03070; EC 7.4.2.8]
- Rahaq2_4311: signal recognition particle-docking protein FtsY [K03110]
- Rahaq2_4451: protein-export chaperone SecB [K03071]
- Rahaq2_0733: signal recognition particle protein [K03106; EC 3.6.5.4]
